A KEGG organism pathway
Organism: Mucilaginibacter aureus (Prokaryotes > Bacteria > Bacteroidota > Mucilaginibacter)
Derived from the reference map by orthology, which does not show that the pathway is active here.
Only part of this genome's gene assignments is listed here.

Reactions:
- Phenylpyruvate <=> L-Phenylalanine. L-Phenylalanine + 2-Oxoglutarate <=> Phenylpyruvate + L-Glutamate (R00694, EC 2.6.1.9). Catalysed by histidinol-phosphate aminotransferase: hisC (ACFGVR_18435).
- Phenylpyruvate => 2-Hydroxyphenylacetate. Phenylpyruvate + Oxygen <=> 2-Hydroxyphenylacetate + CO2 (R01372, EC 1.13.11.27). Catalysed by 4-hydroxyphenylpyruvate dioxygenase: hppD (ACFGVR_09575).
- L-Phenylalanine => 2-Phenylacetamide. L-Phenylalanine + Oxygen <=> 2-Phenylacetamide + CO2 (R00698, EC 1.11.1.21). Catalysed by catalase-peroxidase: katG (ACFGVR_06730).

This pathway is Phenylalanine metabolism - Mucilaginibacter aureus.
KEGG pathway maue00360
Class: Metabolism > Amino acid metabolism
